Citric acid cycle in Actinomyces graevenitzii C83
Subsystem of AGORA2 Actinomyces graevenitzii C83, a genome-scale metabolic model of Actinomyces graevenitzii C83, version 2.01. It holds 16 reactions and 14 genes.

1. succinate dehyrdogenase, EC 1.3.99.1
   FADH2 + Ubiquinone-8 <-> FAD + Ubiquinol-8  (cytosol)
   Genes: g.26676.CDS.1217 and g.26676.CDS.1505
   MetaNetX MNXR84240

2. 3-Carboxy-1-hydroxypropyl-ThPP:lipoamide, EC 1.2.4.2
   3-Carboxy-1-hydroxypropyl-ThPP + lipoamide <-> S-Succinyldihydrolipoamide + Thiamine diphosphate  (cytosol)
   Genes: 435830.3.738_12_11.peg or 435830.3.738_12_11.peg
   MetaNetX MNXR79613

3. 2-oxoglutarate dehydrogenase, EC 1.2.4.2
   2-Oxoglutarate + H+ + Thiamine diphosphate -> 3-Carboxy-1-hydroxypropyl-ThPP + CO2  (cytosol)
   Genes: 435830.3.738_12_11.peg or 435830.3.738_12_11.peg
   MetaNetX MNXR70375

4. fumarate reductase, EC 1.3.99.1
   Fumarate + Menaquinol 8 -> Menaquinone 8 + Succinate  (cytosol)
   MetaNetX MNXR26704

5. succinate dehydrogenase (irreversible) (menaquinone8)
   Menaquinone 8 + Succinate -> Fumarate + Menaquinol 8  (cytosol)
   Genes: 435830.3.1527_30.peg or 435830.3.1528_27.peg or 435830.3.1529_28.peg

6. fumarate reductase, EC 1.3.99.1
   2-Demethylmenaquinol 8 + Fumarate -> 2-Demethylmenaquinone 8 + Succinate  (cytosol)
   MetaNetX MNXR69006

7. succinate dehydrogenase, EC 1.3.5.2
   FAD + Succinate <-> FADH2 + Fumarate  (cytosol)
   MetaNetX MNXR82874

8. fumarate reductase, EC 1.3.99.1
   Fumarate + Ubiquinol-8 -> Ubiquinone-8 + Succinate  (cytosol)

9. succinate dehydrogenase (irreversible), EC 1.3.5.2
   Ubiquinone-8 + Succinate -> Fumarate + Ubiquinol-8  (cytosol)
   Genes: 435830.3.1527_30.peg or 435830.3.1528_27.peg or 435830.3.1529_28.peg
   MetaNetX MNXR69008

10. Fumarase, EC 4.2.1.2
   Fumarate + H2O <-> L-malate  (cytosol)
   Genes: 435830.3.656_36.peg or 435830.3.657_36.peg or 435830.3.662_36.peg
   Rhea 12463; KEGG R01082; MetaNetX MNXR99705

11. Malate Dehydrogenase, EC 1.1.1.299, 1.1.1.37
   L-malate + NAD+ <-> H+ + NADH + Oxaloacetate  (cytosol)
   Genes: 435830.3.707_38.peg
   Rhea 21435; KEGG R00342; MetaNetX MNXR101439

12. ITP oxaloacetate carboxy lyase adding ITP phosphoenolpyruvate forming, irreversible
   ITP(3-) + Oxaloacetate -> CO2 + IDP(3-) + Phosphoenolpyruvate  (cytosol)
   Genes: g.26676.CDS.442

13. phosphoenolpyruvate carboxykinase, EC 4.1.1.49
   ATP + Oxaloacetate <-> ADP + CO2 + Phosphoenolpyruvate  (cytosol)
   MetaNetX MNXR4383

14. malic enzyme (NAD), EC 1.1.1.38
   L-malate + NAD+ -> CO2 + NADH + Pyruvate  (cytosol)
   Genes: g.26676.CDS.1716
   MetaNetX MNXR3470

15. succinyl-CoA synthetase (ADP-forming), EC 6.2.1.5
   ATP + CoA + Succinate <-> ADP + phosphate + Succinyl-CoA  (cytosol)
   Genes: 435830.3.716_20.peg or 435830.3.717_21.peg
   MetaNetX MNXR4958

16. succinyl-CoA:enzyme N6-(dihydrolipoyl)lysine S-succinyltransferase, irreversible
   dihydrolipoamide + Succinyl-CoA -> S-Succinyldihydrolipoamide + CoA  (cytosol)
   Genes: 435830.3.738_12_11.peg or 435830.3.738_12_11.peg

Genes: 435830.3.738_12_11.peg, 435830.3.656_36.peg, 435830.3.657_36.peg, 435830.3.662_36.peg, 435830.3.707_38.peg, g.26676.CDS.1716, g.26676.CDS.442, g.26676.CDS.1217, g.26676.CDS.1505, 435830.3.1527_30.peg, 435830.3.1528_27.peg, 435830.3.1529_28.peg, 435830.3.716_20.peg, 435830.3.717_21.peg